Purine nucleotide biosynthesis in Moellerella wisconsensis ATCC 35017

Class: Purine metabolism. Proteins placed by automatic annotation (unreviewed entries).

Other members. Genes: purR (M992_2161, A0A0N0Z9D0)
